Organism: Bordetella genomosp. 11. Proteins placed by automatic annotation (unreviewed entries).

Sub-pathway: sulfite from sulfate
Step 1 of 3: sulfate adenylyltransferase (EC 2.7.7.4). Genes: cysD (CAL28_28010, A0A261UNK4)
  sulfate + ATP + H(+) = adenosine 5'-phosphosulfate + diphosphate [RHEA:18133]
Step 1 of 3: sulfate adenylyltransferase (EC 2.7.7.4); adenylyl-sulfate kinase (EC 2.7.1.25). Genes: cysC (CAL28_28005, A0A261UP09)
  sulfate + ATP + H(+) = adenosine 5'-phosphosulfate + diphosphate [RHEA:18133]
  adenosine 5'-phosphosulfate + ATP = 3'-phosphoadenylyl sulfate + ADP + H(+) [RHEA:24152]

Pathway: hydrogen sulfide biosynthesis (sulfur metabolism) in Bordetella genomosp. 11.
